Protein biosynthesis > mRNA quality control > NMD Nonsense-Mediated Decay > effector protein (SMG7)
Tripterygium wilfordii, MapMan bin assignment (PLAZA 5.0)

Identifier: 17.3.2.6
Parent bin: Protein biosynthesis > mRNA quality control > NMD Nonsense-Mediated Decay

Genes assigned to this bin (4):
- TWI77G0714
- TWI74G0935
- TWI74G0484
- TWI53G1145
